Organism: Solanum tuberosum
Source: MapMan bin assignment (Mercator4 v7, UniTato)

Genes assigned to this bin (3):
- Soltu.DM.03G035340
- Soltu.DM.06G023190
- Soltu.DM.12G010420

MapMan bin: Photosynthesis > photophosphorylation > photosystem I > PS-I complex > component *(PsaH)
Identifier: 1.1.4.2.8
Parent bin: Photosynthesis > photophosphorylation > photosystem I > PS-I complex
